L-phenylalanine biosynthesis in Smittium mucronatum

Class: Amino-acid biosynthesis. Proteins placed by automatic annotation (unreviewed entries).

Other members. Genes: AYI68_g2301 (A0A1R0H360)
